EMBL GEMs Alcanivorax dieselolei B5: Transport, Outer Membrane
Organism: Alcanivorax dieselolei B5
27 reactions and 12 genes.
The model file names no subsystems; reactions are grouped by the subsystem or pathway that their identifiers have in BiGG, VMH, KEGG or MetaCyc, so a group may be only a fragment of its pathway.

- 3-Methylbutanoic acid [extracellular space] <=> 3-Methylbutanoic acid [periplasm]. 3-methylbutanoic acid transport via diffusion (extracellular to periplasm), encoded by WP_051015603.1.
- Adenosine [extracellular space] <=> Adenosine [periplasm]. Adenosine transport via diffusion (extracellular to periplasm), no gene assigned.
- Arsenate [extracellular space] <=> Arsenate [periplasm]. Arsenate transporter (extracellular to periplasm), encoded by WP_051015603.1.
- Butanol [extracellular space] <=> Butanol [periplasm]. Butanol transport via diffusion (extracellular to periplasm), encoded by WP_051015603.1.
- Choline sulfate [extracellular space] <=> Choline sulfate [periplasm]. CHOLS LPAREN ex RPAREN, encoded by WP_041717411.1.
- Dodecanoate (n-C12:0) [extracellular space] => Dodecanoate (n-C12:0) [periplasm]. Fatty acid (dodecanoate) transport via facilitated irreversible diffusion (extracellular to periplasm), encoded by WP_014995882.1.
- Ferrioxamine-B-fe [extracellular space] <=> Ferrioxamine-B-fe [periplasm]. Ferrioxamine B fe transport via diffusion extracellular to periplasm, no gene assigned.
- Guanine [extracellular space] <=> Guanine [periplasm]. Guanine transport via diffusion (extracellular to periplasm), encoded by WP_051015603.1.
- Hexadecanoate (n-C16:0) [extracellular space] => Hexadecanoate (n-C16:0) [periplasm]. Hexadecanoate transport via facilitated irreversible diffusion (extracellular to periplasm), encoded by WP_014995882.1.
- Hexadecenoate (n-C16:1) [extracellular space] => Hexadecenoate (n-C16:1) [periplasm]. Hexadecenoate transport via facilitated irreversible diffusion (extracellular to periplasm), encoded by WP_014995882.1.
- 4-Hydroxyphenylacetate [extracellular space] <=> 4-Hydroxyphenylacetate [periplasm]. 4-hydroxyphenylacetate transport via diffusion (extracellular to periplasm), no gene assigned.
- KDO(2)-lipid IV(A) [periplasm] => KDO(2)-lipid IV(A) [extracellular space]. KDO(2)-lipid IV A transport via vector (periplasm to extracellular), no gene assigned.
- L-Cysteate [extracellular space] <=> L-Cysteate [periplasm]. L-cysteate transport via ABC system  (extracellular to periplasm), encoded by WP_051015603.1.
- Octadecanoate (n-C18:0) [extracellular space] => Octadecanoate (n-C18:0) [periplasm]. Octadecanoate transport via facilitated irreversible diffusion (extracellular to periplasm), encoded by WP_014995882.1.
- Octadecenoate (n-C18:1) [extracellular space] => Octadecenoate (n-C18:1) [periplasm]. Octadecenoate (n-C18:1) transport via facilitated irreversible diffusion (extracellular to periplasm), encoded by WP_014995882.1.
- Oxalate [extracellular space] <=> Oxalate [periplasm]. Oxalate:Formate antiporter (extracellular to periplasm), encoded by WP_051015603.1.
- 1-Propanol [extracellular space] <=> 1-Propanol [periplasm]. Propanol transport via diffusion (extracellular to periplasm), encoded by WP_051015603.1.
- H+ [periplasm] + Salmochelin-S4-Fe-III [extracellular space] => H+ [cytosol] + Salmochelin-S4-Fe-III [periplasm]. Salmochelin S4 Fe III transport via ton system extracellular, encoded by (WP_014992497.1 and WP_014993740.1 and WP_014993741.1 and WP_014993742.1) or (WP_014993165.1 and WP_014993740.1 and WP_014993741.1 and WP_014993742.1) or (WP_014993740.1 and WP_014993741.1 and WP_014993742.1 and WP_014993843.1).
- Toluene [extracellular space] <=> Toluene [periplasm]. Toluene  outer membrane porin transport, encoded by WP_051015603.1.
- Tetradecanoate (n-C14:0) [extracellular space] => Tetradecanoate (n-C14:0) [periplasm]. Tetradecanoate transport via facilitated irreversible diffusion (extracellular to periplasm), encoded by WP_014995882.1.
- Tetradecenoate (n-C14:1) [extracellular space] => Tetradecenoate (n-C14:1) [periplasm]. Tetradecenoate transport via facilitated irreversible diffusion (extracellular to periplasm), encoded by WP_014995882.1.
- Uridine [extracellular space] <=> Uridine [periplasm]. Uridine transport via diffusion (extracellular to periplasm), no gene assigned.
- Vanillate [extracellular space] <=> Vanillate [periplasm]. Vanillate transport via diffusion  extracellular to periplasm, no gene assigned.
- Novobiocin [extracellular space] <=> Novobiocin [periplasm]. Novobiocin transport via diffusion (extracellular to periplasm), spontaneous (no gene).
- H+ [periplasm] + Novobiocin [periplasm] => H+ [cytosol] + Novobiocin [extracellular space]. Novobiocin transport via TolC system, encoded by WP_014993027.1 and WP_014994003.1 and WP_014994004.1.
- Rifampin [extracellular space] <=> Rifampin [periplasm]. Rifampin transport via diffusion (extracellular to periplasm), spontaneous (no gene).
- H+ [periplasm] + Rifampin [periplasm] => H+ [cytosol] + Rifampin [extracellular space]. Rifampin transport via TolC system, encoded by WP_014993027.1 and WP_014994003.1 and WP_014994004.1.

Genes: WP_051015603.1, WP_041717411.1, WP_014995882.1, WP_014993027.1, WP_014994003.1, WP_014994004.1, WP_014992497.1, WP_014993740.1, WP_014993741.1, WP_014993742.1, WP_014993165.1, WP_014993843.1